A KEGG organism pathway
Organism: Pseudomonas inefficax (Prokaryotes > Bacteria > other Gammaproteobacteria > Pseudomonas)
Projected from a reference pathway through KEGG orthologs, so not all of it need apply to this organism.
Only part of this genome's gene assignments is listed here.

Reactions:
- 7-Methyl-3-oxo-6-octenoyl-CoA => 5-Methylhex-4-enoyl-CoA. 7-Methyl-3-oxo-6-octenoyl-CoA + CoA <=> 5-Methylhex-4-enoyl-CoA + Acetyl-CoA (R08091, EC 2.3.1.16). Catalysed by acetyl-CoA acyltransferase: fadA (RIN61_19840).
- (2E)-5-Methylhexa-2,4-dienoyl-CoA => 3-Hydroxy-5-methylhex-4-enoyl-CoA. (2E)-5-Methylhexa-2,4-dienoyl-CoA + H2O <=> 3-Hydroxy-5-methylhex-4-enoyl-CoA (R08093, EC 4.2.1.17). Catalysed by enoyl-CoA hydratase: RIN61_20475, paaF (RIN61_25420); 3-hydroxyacyl-CoA dehydrogenase / enoyl-CoA hydratase / 3-hydroxybutyryl-CoA epimerase / enoyl-CoA isomerase: fadB (RIN61_19835).
- 3-Hydroxy-5-methylhex-4-enoyl-CoA => 5-Methyl-3-oxo-4-hexenoyl-CoA. 3-Hydroxy-5-methylhex-4-enoyl-CoA + NAD+ <=> 5-Methyl-3-oxo-4-hexenoyl-CoA + NADH + H+ (R08094, EC 1.1.1.35). Catalysed by 3-hydroxyacyl-CoA dehydrogenase / enoyl-CoA hydratase / 3-hydroxybutyryl-CoA epimerase / enoyl-CoA isomerase: fadB.
- 5-Methyl-3-oxo-4-hexenoyl-CoA => 3-Methylcrotonyl-CoA. 5-Methyl-3-oxo-4-hexenoyl-CoA + CoA <=> 3-Methylcrotonyl-CoA + Acetyl-CoA (R08095, EC 2.3.1.16). Catalysed by acetyl-CoA acyltransferase: fadA.
- cis-2-Methyl-5-isopropylhexa-2,5-dienoyl-CoA => 3-Hydroxy-2,6-dimethyl-5-methylene-heptanoyl-CoA. cis-2-Methyl-5-isopropylhexa-2,5-dienoyl-CoA + H2O <=> 3-Hydroxy-2,6-dimethyl-5-methylene-heptanoyl-CoA (R06411, EC 4.2.1.17). Catalysed by enoyl-CoA hydratase: RIN61_20475, paaF; 3-hydroxyacyl-CoA dehydrogenase / enoyl-CoA hydratase / 3-hydroxybutyryl-CoA epimerase / enoyl-CoA isomerase: fadB.
- trans-2-Methyl-5-isopropylhexa-2,5-dienoyl-CoA => 3-Hydroxy-2,6-dimethyl-5-methylene-heptanoyl-CoA. trans-2-Methyl-5-isopropylhexa-2,5-dienoyl-CoA + H2O <=> 3-Hydroxy-2,6-dimethyl-5-methylene-heptanoyl-CoA (R06412, EC 4.2.1.17). Catalysed by enoyl-CoA hydratase: RIN61_20475, paaF; 3-hydroxyacyl-CoA dehydrogenase / enoyl-CoA hydratase / 3-hydroxybutyryl-CoA epimerase / enoyl-CoA isomerase: fadB.

The pathway described above: Pinene, camphor and geraniol degradation - Pseudomonas inefficax
KEGG pathway pix00907
Class: Metabolism > Metabolism of terpenoids and polyketides
